L-serine biosynthesis in Brevundimonas mediterranea

Class: Amino-acid biosynthesis. Proteins placed by automatic annotation (unreviewed entries).

Sub-pathway: L-serine from 3-phospho-D-glycerate
Step 1 of 3: phosphoglycerate dehydrogenase (EC 1.1.1.95); 2-oxoglutarate reductase (EC 1.1.1.399). Genes: serA (BREV_BREV_00047, A0A7Z9C4X2)
  (2R)-3-phosphoglycerate + NAD(+) = 3-phosphooxypyruvate + NADH + H(+) [RHEA:12641]
  (R)-2-hydroxyglutarate + NAD(+) = 2-oxoglutarate + NADH + H(+) [RHEA:49612]
